leucopelargonidin and leucocyanidin biosynthesis

Organism: Anacardium occidentale
Source: CashewCyc enzyme list, placed on PMN pathways by enzyme name (computationally predicted pathway/genome database)

Identifier: PWY1F-823
Pathway class: Leucoanthocyanidin (flavan-3,4-diols) Biosynthesis
Linked pathways: proanthocyanidins biosynthesis from flavanols -> anthocyanin biosynthesis; (2R,3S,4S)-leucocyanidin -> proanthocyanidins biosynthesis from flavanols -> anthocyanin biosynthesis; (2R,3S,4S)-leucopelargonidin -> proanthocyanidins biosynthesis from flavanols -> anthocyanin biosynthesis; (+)-dihydrokaempferol -> flavonoid biosynthesis; (2S)-naringenin -> flavonoid biosynthesis
Evidence in the reference record: experimental
References: PMID 12828368, 12435592, 15720617, 11402179, 11287230, 10504566, 10536025, 8223617, 8685272, 11030432

Summary (from the reference record of this pathway):
General background: Leucoanthocyanidins such as leucopelargonidin and leucocyanidin are colorless intermediates in the biosynthetic course to build up the corresponding colored anthocyanins (anthocyanin biosynthesis) [PMID 12828368]. Leucoanthocyanidins are compounds at a branch-point embedded in that metabolic sequence. They either can be oxidized to form anthocyanins or can be reduced to serve as precursors for catechins and proanthocyanins (proanthocyanidins biosynthesis from flavanols) [PMID 12435592] [PMID 15720617]. As such leucoanthocyanidins represent an important regulatory point to feed a range of flavonoid subclasses of diverse biological properties [PMID 11402179]. Flavonoids are extensively modified by a number of reactions such as hydroxylation, methylation, glycosylation and acylation. The hydroxylation of the flavonoid B-ring at the 3',4' or 5' position leads to a variety of flavonoids contributing to different colors of flowers and seeds [PMID 11287230]. The monohydroxylated leucopelargonidin and the dihydroxylated leucocyanidin give rise to anthocyanins adding red/pink colors to a broad variety of plants, including Arabidopsis thaliana [PMID 10504566] [PMID 10536025]. About the pathway: Leucopelargonidin and leucocyanidin derive from dihydrokaempferol and dihydroquercetin, respectively which, in turn are either formed by a Fe2+/oxoglutarate-dependent hydroxylation of naringenin to generate dihydrokaempferol and eriodictyol to make dihydroquercetin [PMID 8223617] [PMID 8685272] or a cytochrome P450-dependent monooxygenase (flavonoid 3'hydroxylase) which hydroxylates dihydrokaempferol to form dihydroquercetin [PMID 11030432]. The discernible step in the biosynthetic route towards leucoanthocyanidins is the stereospecific reduction of (2R,3R)-dihydroflavonols carried out by dihydroflavonol 4-reductase. The enzyme exhibits a pronounced substrate specificity which determines a visible pattern of anthocyanins, catechins and proanthocyanidins indicative for certain species [PMID 12435592]. The lack of the B-ring modifying enzyme flavonoid 3',5'-hydroxylase catalyzing the formation of 3',4',5'-pentahydroxylated compounds and derivatives thereof (e.g. dihydromyricetin) in Arabidopsis [PMID 10536025] prevents the biosynthesis of the glucosylated anthocyanidins delphinidin, petunidin and malvidin, contributing to the blue/violet colors in plants (compare leucodelphinidin biosynthesis).

Steps:
1. (+)-dihydrokaempferol + NADPH + dioxygen => (+)-taxifolin + NADP+ + H2O (EC 1.14.13.21; RXN-525)
   enzyme: flavonoid 3'-monooxygenase, encoded by Anaoc.0002s0714, Anaoc.0003s0244, Anaoc.0002s1847, Anaoc.0003s0405, Anaoc.0004s0744, Anaoc.0006s1680, Anaoc.0004s0986, Anaoc.0924s0006, Anaoc.0691s0005, Anaoc.0004s2291, Anaoc.0013s0825, Anaoc.0741s0002, Anaoc.0013s0824, Anaoc.0013s0822, Anaoc.0015s0230, Anaoc.0015s0607
2. (2S)-eriodictyol + dioxygen + 2-oxoglutarate => (+)-taxifolin + CO2 + succinate (EC 1.14.11.9; RXN-7775)
   no enzyme is linked to this step in the database
3. (+)-taxifolin + NADPH + 2 H+ => (2R,3S,4S)-leucocyanidin + NADP+ (EC 1.1.1.219; RXN-600)
   enzyme: dihydroflavonol 4-reductase, encoded by Anaoc.0014s0969, Anaoc.0005s0693, Anaoc.0707s0004, Anaoc.0020s0658, Anaoc.0012s0923, Anaoc.0003s0085, Anaoc.0003s0087, Anaoc.0003s0875, Anaoc.0021s0155, Anaoc.0660s0013, Anaoc.0001s2387, Anaoc.0010s0705, Anaoc.0010s0706
   enzyme: dihydroquercetin 4-reductase, encoded by Anaoc.0009s0339, Anaoc.0009s0342
   follows step 1
4. (+)-dihydrokaempferol + NADPH + H+ => (2R,3S,4S)-leucopelargonidin + NADP+ (EC 1.1.1.219; DIHYDROKAEMPFEROL-4-REDUCTASE-RXN)
   no enzyme is linked to this step in the database

Genes (31): Anaoc.0002s0714, Anaoc.0003s0244, Anaoc.0002s1847, Anaoc.0003s0405, Anaoc.0004s0744, Anaoc.0006s1680, Anaoc.0004s0986, Anaoc.0924s0006, Anaoc.0691s0005, Anaoc.0004s2291, Anaoc.0013s0825, Anaoc.0741s0002, Anaoc.0013s0824, Anaoc.0013s0822, Anaoc.0015s0230, Anaoc.0015s0607, Anaoc.0014s0969, Anaoc.0005s0693, Anaoc.0707s0004, Anaoc.0009s0339, Anaoc.0020s0658, Anaoc.0009s0342, Anaoc.0012s0923, Anaoc.0003s0085, Anaoc.0003s0087, Anaoc.0003s0875, Anaoc.0021s0155, Anaoc.0660s0013, Anaoc.0001s2387, Anaoc.0010s0705, Anaoc.0010s0706
